stachyose degradation

Organism: Kalanchoe fedtschenkoi
Source: KfedtschenkoiCyc enzyme list, placed on PMN pathways by enzyme name (computationally predicted pathway/genome database)

Reaction steps:
1. stachyose + H2O => raffinose + α-D-galactopyranose (EC 3.2.1.22; RXN-11501)
   no enzyme is linked to this step in the database
2. raffinose + H2O => α-D-galactopyranose + sucrose (EC 3.2.1; RXN-11502)
   no enzyme is linked to this step in the database
3. α-D-galactopyranose + ATP => H+ + α-D-galactose 1-phosphate + ADP (EC 2.7.1.6; GALACTOKIN-RXN)
   enzyme: galactokinase, encoded by Kaladp0059s0347
   follows step 4
4. H+ + α-D-galactose 1-phosphate + UTP => UDP-α-D-galactose + diphosphate (EC 2.7.7.10, 2.7.7.64; UTPHEXPURIDYLYLTRANS-RXN)
   enzyme: UDP-galactose pyrophosphorylase, encoded by Kaladp0095s0448, Kaladp0674s0151, Kaladp0058s0042
   follows step 5
5. UDP-α-D-galactose <=> UDP-α-D-glucose (EC 5.1.3.2; UDPGLUCEPIM-RXN)
   enzyme: UDP-glucose 4-epimerase, encoded by Kaladp0101s0086, Kaladp0008s0068, Kaladp0042s0001, Kaladp0042s0339, Kaladp0003s0012, Kaladp0059s0347
6. UDP-α-D-glucose + α-D-galactose 1-phosphate => UDP-α-D-galactose + α-D-glucopyranose 1-phosphate (EC 2.7.7.12; GALACTURIDYLYLTRANS-RXN)
   no enzyme is linked to this step in the database
   follows step 3
7. α-D-glucopyranose 1-phosphate + UTP + H+ <=> UDP-α-D-glucose + diphosphate (EC 2.7.7.64, 2.7.7.9; GLUC1PURIDYLTRANS-RXN)
   no enzyme is linked to this step in the database
   follows step 5, 3

Genes (9): Kaladp0059s0347, Kaladp0095s0448, Kaladp0674s0151, Kaladp0058s0042, Kaladp0101s0086, Kaladp0008s0068, Kaladp0042s0001, Kaladp0042s0339, Kaladp0003s0012

Identifier: PWY-6527
Pathway class: Sugar Degradation
Evidence in the reference record: computational

Summary (from the reference record of this pathway):
Translocation of raffinose and stachyose is pronounced in members of the Cucurbitaceae family. One of the photosynthetic products in Cucurbitaceae is translocated as raffinose and stachyose [PMID 12943544]. Galactose metabolism in fruits is poorly understood as compared to sucrose metabolism, Cucurbitaceae plants are excellent models to elucidate the various pathways of galactose metabolism, particularly those involved in fruit ripening [PMID 16829585]. This pathway describes the degradation of stachyose and raffinose and recruitment of α-D-galactose into the fruit sink where a series of enzymes phosphorylate them. Free galactose is not present in the sink tissues. The raffinose and stachyose oligosaccharides are first subjected to α-galactosidase activity, which release free galactose into the sink tissue. The pathway begins by the hydrolytic removal of α-D-galactose and is translocated into the fruit sink [PMID 16662141].
